One subsystem of 2781599.3 (emmamglass/ProbioticsAndWomensHealth), a genome-scale metabolic model of Streptococcus oriscaviae: 18 reactions and 26 genes.
The model file names no subsystems; reactions are grouped by the subsystem or pathway that their identifiers have in BiGG, VMH, KEGG or MetaCyc, so a group may be only a fragment of its pathway.
The model names genes by KEGG entries, such as sst:SSUST3_0759. These are probably homologs, not this organism's own genes.

1. L-Arogenate hydro-lyase (decarboxylating), EC 4.2.1.51, 4.2.1.91
   Pretyrosine + H+ -> H2O + CO2 + L-Phenylalanine  (cytosol)
   Genes: sst:SSUST3_0759 or cace:CACET_c30780 or pke:DLD99_19065 or pru:PRU_0284 or msm:MSMEG_3442 or rga:RGR602_PC00587 or vsa:VSAL_I1534 or pge:LG71_10090

2. Dahpsyn-Rxn.N, EC 2.5.1.54, 4.1.2.15
   Phosphoenolpyruvate + D-Erythrose4-phosphate + H2O -> DAHP + Phosphate  (cytosol)
   Genes: ssb:SSUBM407_0703 or ssut:TL13_0740

3. 3-Dehydroquinate-Synthase-Rxn.D, EC 4.2.3.4
   DAHP -> Phosphate + 5-Dehydroquinate  (cytosol)
   Genes: smn:SMA_1281

4. 3-DEHYDROQUINATE-DEHYDRATASE-RXN, EC 4.2.1.10
   5-Dehydroquinate <-> H2O + 3-Dehydroshikimate  (cytosol)
   Genes: ssk:SSUD12_0688 or scf:Spaf_0868

5. Shikimate 5-Dehydrogenase, EC 1.1.1.25, 1.1.1.282
   Shikimate + NADP <-> 3-Dehydroshikimate + NADPH + H+  (cytosol)
   Genes: sub:SUB1362 or cap:CLDAP_13020 or srat:FY406_07510

6. L-arogenate:2-oxoglutarate aminotransferase, EC 2.6.1.57, 2.6.1.78
   Oxaloacetate + Pretyrosine <-> L-Aspartate + Prephenate  (cytosol)
   Genes: mdv:C5Q96_00430

7. Prephenate Dehydratase, EC 4.2.1.51, 4.2.1.91
   Prephenate + H+ -> Phenylpyruvate + H2O + CO2  (cytosol)
   Genes: sst:SSUST3_0759 or cace:CACET_c30780 or pke:DLD99_19065 or pru:PRU_0284 or msm:MSMEG_3442 or rga:RGR602_PC00587 or vsa:VSAL_I1534 or pge:LG71_10090

8. Prephenate Dehydrogenase, EC 1.3.1.12
   NAD + Prephenate -> NADH + CO2 + p-hydroxyphenylpyruvate  (cytosol)
   Genes: sans:DK43_03640

9. ATP:shikimate 3-phosphotransferase, EC 2.7.1.71
   ATP + Shikimate <-> ADP + H+ + 3-phosphoshikimate  (cytosol)
   Genes: spat:A0O21_03205

10. 3-Phosphoshikimate 1-Carboxyvinyltransferase, EC 2.5.1.19
   3-phosphoshikimate + Phosphoenolpyruvate -> 5-O--1-Carboxyvinyl-3-phosphoshikimate + Phosphate  (cytosol)
   Genes: stj:SALIVA_0656

11. Chorismate Synthase, EC 4.2.3.5
   5-O--1-Carboxyvinyl-3-phosphoshikimate -> Phosphate + Chorismate  (cytosol)
   Genes: sga:GALLO_1353

12. ANS, EC 4.1.3.27
   Chorismate + L-Glutamine -> Anthranilate + Pyruvate + L-Glutamate + H+  (cytosol)
   Genes: sen:SACE_5354

13. ANPRT, EC 2.4.2.18
   PRPP + Anthranilate -> N-5-phosphoribosyl-anthranilate + PPi + H+  (cytosol)
   Genes: daa:AKL17_1428

14. Pra Isomerase, EC 5.3.1.24
   N-5-phosphoribosyl-anthranilate <-> 1-(2-carboxyphenylamino)-1-deoxyribulose 5-phosphate  (cytosol)
   Genes: llj:LG36_0914

15. Chorismate Pyruvate-Lyase (Amino-Accepting; Anthranilate-Forming), EC 4.1.3.27
   NH3 + Chorismate -> H2O + Pyruvate + H+ + Anthranilate  (cytosol)
   Genes: sen:SACE_5354

16. Chorismate Mutase, EC 5.4.99.5
   Chorismate -> Prephenate  (cytosol)
   Genes: ssk:SSUD12_1493

17. (1S,2R)-1-C-(Indol-3-Yl)Glycerol 3-Phosphate D-Glyceraldehyde-3-Phosphate-Lyase, EC 4.1.2.8, 4.2.1.20
   Indoleglycerol phosphate <-> indol + Glyceraldehyde3-phosphate  (cytosol)
   Genes: ssk:SSUD12_1650

18. L-Serine hydro-lyase (adding indoleglycerol-phosphate), EC 4.2.1.122, 4.2.1.20
   L-Serine + indol -> L-Tryptophan + H2O  (cytosol)
   Genes: ssk:SSUD12_1650

Genes: sst:SSUST3_0759, cace:CACET_c30780, pke:DLD99_19065, pru:PRU_0284, msm:MSMEG_3442, rga:RGR602_PC00587, vsa:VSAL_I1534, pge:LG71_10090, ssb:SSUBM407_0703, ssut:TL13_0740, sub:SUB1362, cap:CLDAP_13020, srat:FY406_07510, sen:SACE_5354, daa:AKL17_1428, mdv:C5Q96_00430, stj:SALIVA_0656, sga:GALLO_1353, spat:A0O21_03205, ssk:SSUD12_1650, llj:LG36_0914, ssk:SSUD12_0688, scf:Spaf_0868, smn:SMA_1281, sans:DK43_03640, ssk:SSUD12_1493

Subsystem: Phenylalanine, tyrosine and tryptophan biosynthesis